# Ubiquinone and other terpenoid-quinone biosynthesis - Arachis duranensis
KEGG pathway adu00130
Organism: Arachis duranensis (Eukaryotes > Plants > Eudicots > Pea family)
The steps and any description are KEGG's general ones. This genome's genes are matched to them by orthology.
Only part of this genome's gene assignments is listed here.
Class: Metabolism > Metabolism of cofactors and vitamins

Tocopherol/tocotorienol biosynthesis, homogentisate + phytyl/geranylgeranyl-PP => tocopherol/tocotorienol (module M00112, complete in this genome):
Step 1: Phytyl diphosphate + Homogentisate => 2-Methyl-6-phytylquinol. Phytyl diphosphate + Homogentisate <=> 2-Methyl-6-phytylquinol + Diphosphate + CO2 (R07500, EC 2.5.1.115). Catalysed by homogentisate phytyltransferase / homogentisate geranylgeranyltransferase: 107460208, 107462705, 107462706, 107462797, 107462798, 107462801, 107462854, 107462856, 107462886, 107473062, 107483497, 107488249, 127741135, 127741272.
Step 2: 2-Methyl-6-phytylquinol => 2,3-Dimethyl-5-phytylquinol. 2-Methyl-6-phytylquinol + S-Adenosyl-L-methionine <=> 2,3-Dimethyl-5-phytylquinol + S-Adenosyl-L-homocysteine (R07501, EC 2.1.1.295). Catalysed by MPBQ/MSBQ methyltransferase: 107473483.
Step 3: 2,3-Dimethyl-5-phytylquinol <=> gamma-Tocopherol (R07502, EC 5.5.1.24). Catalysed by tocopherol cyclase: 107470774.
Step 4: gamma-Tocopherol => alpha-Tocopherol. S-Adenosyl-L-methionine + gamma-Tocopherol <=> S-Adenosyl-L-homocysteine + alpha-Tocopherol (R07236, EC 2.1.1.95). Catalysed by tocopherol O-methyltransferase: 107488489, 107488490.
Step 5: From the product of step 1: 2-Methyl-6-phytylquinol <=> delta-Tocopherol (R07503, EC 5.5.1.24). Catalysed by tocopherol cyclase: 107470774.
Step 6: delta-Tocopherol => beta-Tocopherol. delta-Tocopherol + S-Adenosyl-L-methionine <=> beta-Tocopherol + S-Adenosyl-L-homocysteine (R07504, EC 2.1.1.95). Catalysed by tocopherol O-methyltransferase: 107488489, 107488490.
Step 7: From the substrate of step 1: Geranylgeranyl diphosphate + Homogentisate => 6-Geranylgeranyl-2-methylbenzene-1,4-diol. Geranylgeranyl diphosphate + Homogentisate <=> Diphosphate + 6-Geranylgeranyl-2-methylbenzene-1,4-diol + CO2 (R10708, EC 2.5.1.116). Catalysed by homogentisate phytyltransferase / homogentisate geranylgeranyltransferase: 107460208, 107462705, 107462706, 107462797, 107462798, 107462801, 107462854, 107462856, 107462886, 107473062, 107483497, 107488249, 127741135, 127741272.
Step 8: 6-Geranylgeranyl-2-methylbenzene-1,4-diol => 6-Geranylgeranyl-2,3-dimethylbenzene-1,4-diol. S-Adenosyl-L-methionine + 6-Geranylgeranyl-2-methylbenzene-1,4-diol <=> S-Adenosyl-L-homocysteine + 6-Geranylgeranyl-2,3-dimethylbenzene-1,4-diol (R10710, EC 2.1.1.295). Catalysed by MPBQ/MSBQ methyltransferase: 107473483.
Step 9: 6-Geranylgeranyl-2,3-dimethylbenzene-1,4-diol => gamma-Tocotrienol. gamma-Tocotrienol <=> 6-Geranylgeranyl-2,3-dimethylbenzene-1,4-diol (R10624, EC 5.5.1.24). Catalysed by tocopherol cyclase: 107470774.
Step 10: gamma-Tocotrienol => alpha-Tocotrienol. S-Adenosyl-L-methionine + gamma-Tocotrienol <=> S-Adenosyl-L-homocysteine + alpha-Tocotrienol (R10491, EC 2.1.1.95). Catalysed by tocopherol O-methyltransferase: 107488489, 107488490.
Step 11: From the product of step 7: 6-Geranylgeranyl-2-methylbenzene-1,4-diol => delta-Tocotrienol. delta-Tocotrienol <=> 6-Geranylgeranyl-2-methylbenzene-1,4-diol (R10623, EC 5.5.1.24). Catalysed by tocopherol cyclase: 107470774.
Step 12: delta-Tocotrienol => beta-Tocotrienol. S-Adenosyl-L-methionine + delta-Tocotrienol <=> S-Adenosyl-L-homocysteine + beta-Tocotrienol (R10492, EC 2.1.1.95). Catalysed by tocopherol O-methyltransferase: 107488489, 107488490.

Phylloquinone biosynthesis, chorismate (+ phytyl-PP) => phylloquinol (module M00932, complete in this genome):
Step 1: Chorismate <=> Isochorismate (R01717, EC 5.4.4.2). Catalysed by menaquinone-specific isochorismate synthase: 107474883, 107484800; isochorismate synthase / 2-succinyl-5-enolpyruvyl-6-hydroxy-3-cyclohexene-1-carboxylate synthase / 2-succinyl-6-hydroxy-2,4-cyclohexadiene-1-carboxylate synthase / o-succinylbenzoate synthase: 107477124, 127741116.
Step 2: Isochorismate => 2-Succinyl-5-enolpyruvyl-6-hydroxy-3-cyclohexene-1-carboxylate. Isochorismate + 2-Oxoglutarate <=> 2-Succinyl-5-enolpyruvyl-6-hydroxy-3-cyclohexene-1-carboxylate + CO2 (R08165, EC 2.2.1.9). Catalysed by isochorismate synthase / 2-succinyl-5-enolpyruvyl-6-hydroxy-3-cyclohexene-1-carboxylate synthase / 2-succinyl-6-hydroxy-2,4-cyclohexadiene-1-carboxylate synthase / o-succinylbenzoate synthase: 107477124, 127741116.
Step 3: 2-Succinyl-5-enolpyruvyl-6-hydroxy-3-cyclohexene-1-carboxylate => (1R,6R)-6-Hydroxy-2-succinylcyclohexa-2,4-diene-1-carboxylate. 2-Succinyl-5-enolpyruvyl-6-hydroxy-3-cyclohexene-1-carboxylate <=> (1R,6R)-6-Hydroxy-2-succinylcyclohexa-2,4-diene-1-carboxylate + Pyruvate (R08166, EC 4.2.99.20). Catalysed by isochorismate synthase / 2-succinyl-5-enolpyruvyl-6-hydroxy-3-cyclohexene-1-carboxylate synthase / 2-succinyl-6-hydroxy-2,4-cyclohexadiene-1-carboxylate synthase / o-succinylbenzoate synthase: 107477124, 127741116.
Step 4: (1R,6R)-6-Hydroxy-2-succinylcyclohexa-2,4-diene-1-carboxylate => 2-Succinylbenzoate. 2-Succinylbenzoate + H2O <=> (1R,6R)-6-Hydroxy-2-succinylcyclohexa-2,4-diene-1-carboxylate (R04031, EC 4.2.1.113). Catalysed by isochorismate synthase / 2-succinyl-5-enolpyruvyl-6-hydroxy-3-cyclohexene-1-carboxylate synthase / 2-succinyl-6-hydroxy-2,4-cyclohexadiene-1-carboxylate synthase / o-succinylbenzoate synthase: 107477124, 127741116.
Step 5: 2-Succinylbenzoate => 2-Succinylbenzoyl-CoA. ATP + 2-Succinylbenzoate + CoA <=> AMP + Diphosphate + 2-Succinylbenzoyl-CoA (R04030, EC 6.2.1.26). Catalysed by o-succinylbenzoate---CoA ligase: 107483179.
Step 6: 2-Succinylbenzoyl-CoA <=> 1,4-Dihydroxy-2-naphthoyl-CoA. 2-Succinylbenzoyl-CoA <=> 1,4-Dihydroxy-2-naphthoyl-CoA + H2O (R07263, EC 4.1.3.36). Catalysed by naphthoate synthase: 107481332, 107484688.
Step 7: 1,4-Dihydroxy-2-naphthoyl-CoA => 1,4-Dihydroxy-2-naphthoate. 1,4-Dihydroxy-2-naphthoyl-CoA + H2O <=> 1,4-Dihydroxy-2-naphthoate + CoA (R07262, EC 3.1.2.28). Catalysed by 1,4-dihydroxy-2-naphthoyl-CoA hydrolase: 107478941, 107486702.
Step 8: 1,4-Dihydroxy-2-naphthoate => 2-Carboxy-1,4-naphthoquinone. Reaction R12254.
Step 9: 2-Carboxy-1,4-naphthoquinone + Phytyl diphosphate => 2-Phytyl-1,4-naphthoquinone. Phytyl diphosphate + 2-Carboxy-1,4-naphthoquinone <=> 2-Phytyl-1,4-naphthoquinone + Diphosphate + CO2 (R12255, EC 2.5.1.130). Catalysed by 2-carboxy-1,4-naphthoquinone phytyltransferase: 107481793.
Step 10: 2-Phytyl-1,4-naphthoquinone => Demethylphylloquinol. 2-Phytyl-1,4-naphthoquinone + NADPH + H+ <=> Demethylphylloquinol + NADP+ (R11061, EC 1.6.5.12). Catalysed by demethylphylloquinone reductase: 107480195.
Step 11: Demethylphylloquinol => Phylloquinol. Demethylphylloquinol + S-Adenosyl-L-methionine <=> Phylloquinol + S-Adenosyl-L-homocysteine (R04994, EC 2.1.1.329). Catalysed by demethylphylloquinol methyltransferase: 107488778, 107488807.

Plastoquinone biosynthesis, homogentisate + solanesyl-PP => plastoquinol (module M00933, complete in this genome):
Step 1: Homogentisate + all-trans-Nonaprenyl diphosphate => 2-Methyl-6-solanyl-1,4-benzoquinol. Homogentisate + all-trans-Nonaprenyl diphosphate <=> 2-Methyl-6-solanyl-1,4-benzoquinol + Diphosphate + CO2 (R08782, EC 2.5.1.117). Catalysed by homogentisate solanesyltransferase: 107488364.
Step 2: 2-Methyl-6-solanyl-1,4-benzoquinol => Plastoquinol-9. S-Adenosyl-L-methionine + 2-Methyl-6-solanyl-1,4-benzoquinol <=> S-Adenosyl-L-homocysteine + Plastoquinol-9 (R10709, EC 2.1.1.295). Catalysed by MPBQ/MSBQ methyltransferase: 107473483.

Ubiquinone biosynthesis, eukaryotes, 4-hydroxybenzoate + polyprenyl-PP => ubiquinone (module M00128, partly present):
Step 1: 4-Hydroxybenzoate + all-trans-Polyprenyl diphosphate => 4-Hydroxy-3-polyprenylbenzoate. all-trans-Polyprenyl diphosphate + 4-Hydroxybenzoate <=> 4-Hydroxy-3-polyprenylbenzoate + Diphosphate (R05000, EC 2.5.1.39). Catalysed by 4-hydroxybenzoate polyprenyltransferase: 107470777, 107485393.
Step 2: 4-Hydroxy-3-polyprenylbenzoate => 3,4-Dihydroxy-5-polyprenylbenzoate. 4-Hydroxy-3-polyprenylbenzoate + 2 Reduced [2Fe-2S] ferredoxin + Oxygen + 2 H+ <=> 3,4-Dihydroxy-5-polyprenylbenzoate + 2 Oxidized [2Fe-2S] ferredoxin + H2O (R08770, EC 1.14.15.45). Catalysed by 4-hydroxy-3-polyprenylbenzoate 5-hydroxylase / 2-methoxy-6-polyprenylphenol 4-hydroxylase: 107484535, 107485197.
Step 3: 3,4-Dihydroxy-5-polyprenylbenzoate => 3-Methoxy-4-hydroxy-5-polyprenylbenzoate. 3,4-Dihydroxy-5-polyprenylbenzoate + S-Adenosyl-L-methionine <=> 3-Methoxy-4-hydroxy-5-polyprenylbenzoate + S-Adenosyl-L-homocysteine (R08771, EC 2.1.1.114). Catalysed by polyprenyldihydroxybenzoate methyltransferase / 3-demethylubiquinol 3-O-methyltransferase: 107496455.
Step 4: 3-Methoxy-4-hydroxy-5-polyprenylbenzoate => 2-Polyprenyl-6-methoxyphenol. Reaction R08772.
Step 5: 2-Polyprenyl-6-methoxyphenol => 2-Methoxy-6-all-trans-polyprenyl-1,4-benzoquinol. 2-Polyprenyl-6-methoxyphenol + 2 Reduced [2Fe-2S] ferredoxin + Oxygen + 2 H+ <=> 2-Methoxy-6-all-trans-polyprenyl-1,4-benzoquinol + 2 Oxidized [2Fe-2S] ferredoxin + H2O (R13426, EC 1.14.15.46). Catalysed by 4-hydroxy-3-polyprenylbenzoate 5-hydroxylase / 2-methoxy-6-polyprenylphenol 4-hydroxylase: 107484535, 107485197.
Step 6: 2-Methoxy-6-all-trans-polyprenyl-1,4-benzoquinol => 5-Methoxy-2-methyl-3-(all-trans-polyprenyl)benzene-1,4-diol. S-Adenosyl-L-methionine + 2-Methoxy-6-all-trans-polyprenyl-1,4-benzoquinol <=> S-Adenosyl-L-homocysteine + 5-Methoxy-2-methyl-3-(all-trans-polyprenyl)benzene-1,4-diol (R09737, EC 2.1.1.201). Catalysed by 2-methoxy-6-polyprenyl-1,4-benzoquinol methylase: 107463813.
Step 7: 5-Methoxy-2-methyl-3-(all-trans-polyprenyl)benzene-1,4-diol <=> 2-Polyprenyl-3-methyl-6-methoxy-1,4-benzoquinone. Reaction R13456.
Step 8: 2-Polyprenyl-3-methyl-6-methoxy-1,4-benzoquinone => 2-Polyprenyl-3-methyl-5-hydroxy-6-methoxy-1,4-benzoquinone. Reaction R13408.
Step 9: 2-Polyprenyl-3-methyl-5-hydroxy-6-methoxy-1,4-benzoquinone <=> Ubiquinone. 2-Polyprenyl-3-methyl-5-hydroxy-6-methoxy-1,4-benzoquinone + S-Adenosyl-L-methionine <=> Ubiquinone + S-Adenosyl-L-homocysteine (R08781, EC 2.1.1.64). Catalysed by polyprenyldihydroxybenzoate methyltransferase / 3-demethylubiquinol 3-O-methyltransferase: 107496455.

Further reactions:
* Phylloquinone => Phylloquinol. Phylloquinone + NADH + H+ <=> Phylloquinol + NAD+ (R03816, EC 1.6.5.2). Catalysed by NAD(P)H dehydrogenase (quinone): 107458378, 107462427, 107463322, 107468662, 107476700, 107478335, 107478364, 107478373, 107480614, 107487878, 107488901.
* Menaquinone => Menaquinol. Menaquinone + H+ + NADH <=> Menaquinol + NAD+ (R02964, EC 1.6.5.2). Catalysed by NAD(P)H dehydrogenase (quinone): 107458378, 107462427, 107463322, 107468662, 107476700, 107478335, 107478364, 107478373, 107480614, 107487878, 107488901.
* L-Tyrosine => 3-(4-Hydroxyphenyl)pyruvate. L-Tyrosine + 2-Oxoglutarate <=> 3-(4-Hydroxyphenyl)pyruvate + L-Glutamate (R00734, EC 2.6.1.5). Catalysed by tyrosine aminotransferase: 107462233, 107463070, 107478096, 107478521.
* 3-(4-Hydroxyphenyl)pyruvate => Homogentisate. 3-(4-Hydroxyphenyl)pyruvate + Oxygen <=> Homogentisate + CO2 (R02521, EC 1.13.11.27). Catalysed by 4-hydroxyphenylpyruvate dioxygenase: 107496421, 110272400.
* 4-Coumarate => p-Coumaroyl-CoA. ATP + 4-Coumarate + CoA <=> AMP + Diphosphate + p-Coumaroyl-CoA (R01616, EC 6.2.1.12). Catalysed by 4-coumarate--CoA ligase: 107459975, 107459985, 107461745, 107463606, 107471588, 107476481, 107477352, 107477353, 107477420, 107482502, 107487138, 107488461.
* 2-Hexaprenyl-3-methyl-5-hydroxy-6-methoxy-1,4-benzoquinone => Ubiquinone. 2-Hexaprenyl-3-methyl-5-hydroxy-6-methoxy-1,4-benzoquinone + S-Adenosyl-L-methionine <=> Ubiquinone-6 + S-Adenosyl-L-homocysteine (R02175, EC 2.1.1.64). Catalysed by polyprenyldihydroxybenzoate methyltransferase / 3-demethylubiquinol 3-O-methyltransferase: 107496455.
* trans-Cinnamate => 4-Coumarate. trans-Cinnamate + [Reduced NADPH---hemoprotein reductase] + Oxygen <=> 4-Coumarate + [Oxidized NADPH---hemoprotein reductase] + H2O (R02253, EC 1.14.14.91). Catalysed by trans-cinnamate 4-monooxygenase: 107458104, 107467573, 107474042.
* S-Adenosyl-L-methionine + 3-Demethylubiquinone-9 <=> S-Adenosyl-L-homocysteine + Ubiquinone-9 (R07235, EC 2.1.1.64). Catalysed by polyprenyldihydroxybenzoate methyltransferase / 3-demethylubiquinol 3-O-methyltransferase: 107496455.
* 2-Polyprenyl-6-methoxyphenol + Oxygen <=> 2-Polyprenyl-6-methoxy-1,4-benzoquinone + H2O (R08773, EC 1.14.13.-). Catalysed by 4-hydroxy-3-polyprenylbenzoate 5-hydroxylase / 2-methoxy-6-polyprenylphenol 4-hydroxylase: 107484535, 107485197.
* 2-Polyprenyl-6-methoxy-1,4-benzoquinone + S-Adenosyl-L-methionine <=> 2-Polyprenyl-3-methyl-6-methoxy-1,4-benzoquinone + S-Adenosyl-L-homocysteine (R08774). Catalysed by 2-methoxy-6-polyprenyl-1,4-benzoquinol methylase: 107463813.

Modules complete in this genome:
* Tocopherol/tocotorienol biosynthesis, homogentisate + phytyl/geranylgeranyl-PP => tocopherol/tocotorienol (M00112)
* Phylloquinone biosynthesis, chorismate (+ phytyl-PP) => phylloquinol (M00932)
* Plastoquinone biosynthesis, homogentisate + solanesyl-PP => plastoquinol (M00933)
